IMP biosynthesis via de novo pathway in Orientia tsutsugamushi str. Gilliam

Class: Purine metabolism. Proteins placed by automatic annotation (unreviewed entries).

Sub-pathway: 5-amino-1-(5-phospho-D-ribosyl)imidazole-4-carboxamide from 5-amino-1-(5-phospho-D-ribosyl)imidazole-4-carboxylate
Step 1 of 2: phosphoribosylaminoimidazolesuccinocarboxamide synthase (EC 6.3.2.6). Genes: GILLIAM_02211 (A0A0F3MCN6), GILLIAM_02212 (A0A2U3RCU9)
  5-amino-1-(5-phospho-D-ribosyl)imidazole-4-carboxylate + L-aspartate + ATP = (2S)-2-[5-amino-1-(5-phospho-beta-D-ribosyl)imidazole-4-carboxamido]succinate + ADP + phosphate + 2 H(+) [RHEA:22628]
